One subsystem of Lactobacillus otakiensis DSM 19908 = JCM 15040 (Tjmoutinho/Lactobacillus), a genome-scale metabolic model of Lentilactobacillus otakiensis DSM 19908 = JCM 15040: 3 reactions and 3 genes.
The model file names no subsystems; reactions are grouped by the subsystem or pathway that their identifiers have in BiGG, VMH, KEGG or MetaCyc, so a group may be only a fragment of its pathway.

reaction | equation | compartment | EC | gene rule | PMID
glutamate racemase | L-Glutamate ⇌ D-Glutamate | cytosol | 5.1.1.3 | 1423780_._4_._peg_._1150 or 1423780_._4_._peg_._2271 | -
UDP-N-acetylmuramoyl-L-alanine:D-glutamate ligase(ADP-forming) | ATP + D-Glutamate + UDP-N-acetylmuramoyl-L-alanine → ADP + Phosphate + H+ + UDP-N-acetylmuramoyl-L-alanyl-D-glutamate | cytosol | 6.3.2.9 | 1423780_._4_._peg_._1728 | -
UDP-N-acetylmuramate:L-alanine ligase (ADP-forming) | ATP + L-Alanine + UDP-MurNAc → ADP + Phosphate + H+ + UDP-N-acetylmuramoyl-L-alanine | cytosol | 6.3.2.8 | - | -

Genes: 1423780_._4_._peg_._1728, 1423780_._4_._peg_._1150, 1423780_._4_._peg_._2271

Subsystem: D-Glutamine and D-glutamate metabolism